RNA processing > messenger ribonucleoparticle (mRNP) export > TREX-2 mRNP trafficking complex > component PCID2/Thp1
Schrenkiella parvula, MapMan bin assignment (PLAZA 5.0)

Identifier: 16.10.2.2
Parent bin: RNA processing > messenger ribonucleoparticle (mRNP) export > TREX-2 mRNP trafficking complex

Genes assigned to this bin (1):
- Sp3g32930
